Organism: Lentzea jiangxiensis. Proteins placed by automatic annotation (unreviewed entries).

Sub-pathway: L-cysteine from L-homocysteine and L-serine
Step 1 of 2: cystathionine beta-synthase (EC 4.2.1.22). Genes: SAMN05421507_109188 (A0A1H0T8V3)
  L-homocysteine + L-serine = L,L-cystathionine + H2O [RHEA:10112]

Pathway: L-cysteine biosynthesis (amino-acid biosynthesis) in Lentzea jiangxiensis.
